Organism: Cereibacter azotoformans. Proteins placed by automatic annotation (unreviewed entries).

Sub-pathway: formate from formaldehyde (glutathione route)
Step 1 of 3: S-(hydroxymethyl)glutathione synthase (EC 4.4.1.22). Genes: gfa (C8J28_104133, A0A2T5KB83)
  S-(hydroxymethyl)glutathione = glutathione + formaldehyde [RHEA:22488]

Pathway: formaldehyde degradation (one-carbon metabolism) in Cereibacter azotoformans.
